Organism: Neopipo cinnamomea. Proteins placed by automatic annotation (unreviewed entries).

Member: sphingomyelin phosphodiesterase (EC 3.1.4.12). Genes: Smpd3 (NEOCIN_R03279, A0A7K4QNZ8)
  a sphingomyelin + H2O = phosphocholine + an N-acylsphing-4-enine + H(+) [RHEA:19253]
  an N-(acyl)-sphingosylphosphocholine + H2O = an N-acyl-sphingoid base + phosphocholine + H(+) [RHEA:45300]
  1-O-octadecyl-sn-glycero-3-phosphocholine + H2O = 1-O-octadecyl-sn-glycerol + phosphocholine + H(+) [RHEA:39923]
  a sphingosylphosphocholine + H2O = a sphingoid base + phosphocholine + H(+) [RHEA:45296]
  1-hexadecanoyl-sn-glycero-3-phosphocholine + H2O = 1-hexadecanoyl-sn-glycerol + phosphocholine + H(+) [RHEA:41119]
  N-(hexadecanoyl)-sphing-4-enine-1-phosphocholine + H2O = N-hexadecanoylsphing-4-enine + phosphocholine + H(+) [RHEA:45644]
  N-(15Z-tetracosenoyl)sphing-4-enine-1-phosphocholine + H2O = N-(15Z-tetracosenoyl)-sphing-4-enine + phosphocholine + H(+) [RHEA:45320]
  N-(tetracosanoyl)-sphing-4-enine-1-phosphocholine + H2O = N-tetracosanoyl-sphing-4-enine + phosphocholine + H(+) [RHEA:45324]
Member: ceramidase (EC 3.5.1.23). Genes: Acer1 (NEOCIN_R07484, A0A7K4QLN5), Acer3 (NEOCIN_R08559, A0A7K4RB29), Acer2 (NEOCIN_R07139, A0A7K4REG5)
  an N-acylsphing-4-enine + H2O = sphing-4-enine + a fatty acid [RHEA:20856]
  N-(9Z-octadecenoyl)-sphing-4-enine + H2O = sphing-4-enine + (9Z)-octadecenoate [RHEA:41299]
  an N-acylsphinganine + H2O = sphinganine + a fatty acid [RHEA:33551]
Member. Genes: Cers3 (NEOCIN_R04770, A0A7K4QKN8), Cers5 (NEOCIN_R05956, A0A7K4R0F2), Cers1 (NEOCIN_R00591, A0A7K4R313), Cers6 (NEOCIN_R11110, A0A7K4R6M0), Cers4_0 (NEOCIN_R02395, A0A7K4RAS0), Cers4_1 (NEOCIN_R02399, A0A7K4RAX0), Cers2 (NEOCIN_R09471, A0A7K4RBD7)
  sphinganine + octadecanoyl-CoA = N-(octadecanoyl)-sphinganine + CoA + H(+) [RHEA:36547]
Other members. Genes: Sptssa (NEOCIN_R02213, A0A7K4QTD1), Sptssb_1 (NEOCIN_R14170, A0A7K4QV26), Sptssb_0 (NEOCIN_R03656, A0A7K4QVD5)

Pathway: sphingolipid metabolism (lipid metabolism) in Neopipo cinnamomea.
